# Photosynthesis > photophosphorylation > chlororespiration > NADH dehydrogenase-like (NDH) complex > subcomplex B > component PnsB5/NDH18

Organism: Coffea canephora
Source: MapMan bin assignment (PLAZA 5.0)

Genes assigned to this bin (1):
- Cc00_g20670

Identifier: 1.1.8.1.3.5
Parent bin: Photosynthesis > photophosphorylation > chlororespiration > NADH dehydrogenase-like (NDH) complex > subcomplex B
